EIF5A hypusination in Gossypium barbadense

Class: Protein modification. Proteins placed by automatic annotation (unreviewed entries).

Member: deoxyhypusine monooxygenase (EC 1.14.99.29). Genes: ES319_A07G230600v1 (A0A2P5X7V4), ES319_D07G240000v1 (A0A5J5QWH6), ES319_A07G229400v1 (A0A5J5V745)
  [eIF5A protein]-deoxyhypusine + AH2 + O2 = [eIF5A protein]-hypusine + A + H2O [RHEA:14101]
